# Homologous recombination - Pseudonocardia sp. EC080619-01
KEGG pathway pecq03440
Organism: Pseudonocardia sp. EC080619-01 (Prokaryotes > Bacteria > Actinomycetota > Pseudonocardia)
Derived from the reference map by orthology, which does not show that the pathway is active here.
Class: Genetic Information Processing > Replication and repair

Homologous recombination (HR) is essential for the accurate repair of DNA double-strand breaks (DSBs), potentially lethal lesions. HR takes place in the late S-G2 phase of the cell cycle and involves the generation of a single-stranded region of DNA, followed by strand invasion, formation of a Holliday junction, DNA synthesis using the intact strand as a template, branch migration and resolution. It is investigated that RecA/Rad51 family proteins play a central role. The breast cancer susceptibility protein Brca2 and the RecQ helicase BLM (Bloom syndrome mutated) are tumor suppressors that maintain genome integrity, at least in part, through HR.

Genes
AD017_13585: single-stranded DNA-binding protein [K03111]
AD017_29610: hypothetical protein [K03111]
AD017_13360: recombinase RecF [K03629]
AD017_21605: DNA recombination protein RecO [K03584]
AD017_11710: recombinase RecR [K06187]
AD017_05210: recombinase RecA [K03553]
AD017_24385: DNA polymerase I [K02335; EC 2.7.7.7]
AD017_24410: ATP-dependent DNA helicase RuvA [K03550]
AD017_24415: ATP-dependent DNA helicase RuvB [K03551; EC 5.6.2.4]
AD017_06010: ATP-dependent DNA helicase RecG [K03655; EC 5.6.2.4]
AD017_23600: hypothetical protein [K03582; EC 3.1.11.5]
AD017_23605: exodeoxyribonuclease V subunit gamma [K03583; EC 3.1.11.5]
AD017_23595: hypothetical protein [K03581; EC 3.1.11.5]
AD017_02705: DNA polymerase III subunit alpha [K02337; EC 2.7.7.7]
AD017_13370: DNA polymerase III subunit beta [K02338; EC 2.7.7.7]
AD017_11725: DNA polymerase III subunit gamma/tau [K02343; EC 2.7.7.7]
AD017_21455: hypothetical protein [K02340; EC 2.7.7.7]
AD017_14360: DNA polymerase III subunit delta' [K02341; EC 2.7.7.7]
AD017_22660: hypothetical protein [K02342; EC 2.7.7.7]
AD017_24700: primosome assembly protein PriA [K04066; EC 5.6.2.4]
